# Protein biosynthesis > ribosome biogenesis > large ribosomal subunit (LSU) > LSU proteome > component RPL27a

Organism: Ananas comosus
Source: MapMan bin assignment (PLAZA 5.0)

Genes assigned to this bin (2):
- LOC109721604 (60S ribosomal protein L27a-3-like)
- LOC109723169 (60S ribosomal protein L27a-3-like)

Identifier: 17.1.2.1.28
Parent bin: Protein biosynthesis > ribosome biogenesis > large ribosomal subunit (LSU) > LSU proteome
